Organism: Glycine max
Source: MapMan bin assignment (MapMan store resource 533)

Genes assigned to this bin (1):
- LOC100814914 (U11/U12 small nuclear ribonucleoprotein 31 kDa protein)

MapMan bin: RNA processing > pre-RNA splicing > U12-type-intron-specific minor spliceosome > U11/U12 small nuclear ribonucleoprotein particle (snRNP) > RNA chaperone (U11/U12-31K)
Identifier: 16.1.2.2.3
Parent bin: RNA processing > pre-RNA splicing > U12-type-intron-specific minor spliceosome > U11/U12 small nuclear ribonucleoprotein particle (snRNP)
